L-proline degradation into L-glutamate in Brettanomyces nanus

Class: Amino-acid degradation. Proteins placed by automatic annotation (unreviewed entries).

Sub-pathway: L-glutamate from L-proline
Step 2 of 2: L-glutamate gamma-semialdehyde dehydrogenase (EC 1.2.1.88). Genes: FOA43_000153 (A0A875RVF3)
  L-glutamate 5-semialdehyde + NAD(+) + H2O = L-glutamate + NADH + 2 H(+) [RHEA:30235]
